RNA biosynthesis > organelle machinery > RNA polymerase activities > plastid-encoded RNA polymerase (PEP) complex > regulatory co-factor components > component TAC13
Magnolia biondii, MapMan bin assignment (PLAZA 5.0)

Identifier: 15.6.1.2.3.4
Parent bin: RNA biosynthesis > organelle machinery > RNA polymerase activities > plastid-encoded RNA polymerase (PEP) complex > regulatory co-factor components

Genes assigned to this bin (1):
- MBI14_g28606_MAGBIO
